Reactions with no subsystem in Chlamydophila abortus (strain S26/3) (part 1 of 3)
Subsystem of Path2Models BMID000000141383, a genome-scale metabolic model of Chlamydophila abortus (strain S26/3). It holds 343 reactions and 141 genes.

- H(+) + 3-methyl-2-oxobutanoate + Enzyme N6-(lipoyl)lysine ⇌ CO(2) + [Dihydrolipoyllysine-residue (2-methylpropanoyl)transferase] S-(2-methylpropanoyl)dihydrolipoyllysine in the intracellular. 3-methyl-2-oxobutanoate:[dihydrolipoyllysine-residue (2-methylpropanoyl)transferase] lipoyllysine 2-oxidoreductase (decarboxylating, acceptor-2-methylpropanoylating) (EC 1.2.4.4), encoded by CAB319.
- H(+) + (S)-3-methyl-2-oxovalerate + Enzyme N6-(lipoyl)lysine ⇌ CO(2) + [Dihydrolipoyllysine-residue (2-methylpropanoyl)transferase] S-(2-methylbutanoyl)dihydrolipoyllysine in the intracellular. (S)-3-Methyl-2-oxopentanoate:[dihydrolipoyllysine-residue (2-methylpropanoyl)transferase] lipoyllysine 2-oxidoreductase (decarboxylating, acceptor-2-methylpropanoylating) (EC 1.2.4.4), encoded by CAB319.
- H(+) + 4-methyl-2-oxopentanoate + Enzyme N6-(lipoyl)lysine ⇌ CO(2) + [Dihydrolipoyllysine-residue (2-methylpropanoyl)transferase] S-(3-methylbutanoyl)dihydrolipoyllysine in the intracellular. 4-methyl-2-oxopentanoate:[dihydrolipoyllysine-residue (2-methylpropanoyl)transferase] lipoyllysine 2-oxidoreductase (decarboxylating, acceptor-2-methylpropanoylating) (EC 1.2.4.4), encoded by CAB319.
- CoA + pyruvate + NAD(+) ⇌ NADH(2-) + CO(2) + acetyl-CoA(4-) in the intracellular. pyruvate:NAD+ 2-oxidoreductase (CoA-acetylating) (EC 1.2.1.-, 1.2.1.51, 1.2.4.1, 1.8.1.4, 2.3.1.12), encoded by CAB462 or CAB463 or CAB464 or CAB902 or MetaCyc_GJB0_924_MONOMER.
- acetyl-CoA(4-) + Carboxybiotin-carboxyl-carrier protein ⇌ malonyl-CoA(5-) + Holo-[carboxylase] in the intracellular. Acetyl-CoA:carbon-dioxide ligase (ADP-forming) (EC 6.4.1.2), encoded by CAB338 or CAB367 or CAB539 or CAB540.
- ATP + bicarbonate + Holo-[carboxylase] ⇌ Carboxybiotin-carboxyl-carrier protein + ADP + phosphate in the intracellular. biotin-carboxyl-carrier-protein:carbon-dioxide ligase (ADP-forming) (EC 6.3.4.14), encoded by CAB540 or CAB338 or CAB367 or CAB539.
- H(+) + ADP + phosphate + malonyl-CoA ⇌ acetyl-CoA(4-) + ATP + bicarbonate in the intracellular. MNXR61852_i (EC 6.4.1.2), encoded by MetaCyc_GJB0_345_MONOMER or MetaCyc_GJB0_379_MONOMER or MetaCyc_GJB0_554_MONOMER or MetaCyc_GJB0_555_MONOMER.
- oxaloacetate + phosphate ⇌ bicarbonate + phosphoenolpyruvate in the intracellular. MNXR6776_i (EC 4.1.1.31), no gene assigned.
- 2 H(+) + carbamoyl phosphate(2-) + 2 ADP + phosphate ⇌ NH4(+) + 2 ATP + bicarbonate in the intracellular. R07641 (EC 6.3.4.16, 6.3.5.5), no gene assigned.
- H(+) + a carboxylated-biotinylated [BCCP dimer] + ADP + phosphate ⇌ ATP + bicarbonate + a biotinylated [BCCP dimer] in the intracellular. MNXR20175_i (EC 6.3.4.14), no gene assigned.
- 2 a biotinylated [BCCP monomer] ⇌ a biotinylated [BCCP dimer] in the intracellular. MNXR22800_i, no gene assigned.
- a biotinylated [BCCP dimer] + malonyl-CoA ⇌ a carboxylated-biotinylated [BCCP dimer] + acetyl-CoA(4-) in the intracellular. MNXR63875_i (EC 6.4.1.2), encoded by MetaCyc_GJB0_345_MONOMER or MetaCyc_GJB0_379_MONOMER or MetaCyc_GJB0_554_MONOMER or MetaCyc_GJB0_555_MONOMER.
- (R)-dihydrolipoamide + acetyl-CoA(4-) ⇌ CoA + S-acetyldihydrolipoamide in the intracellular. MNXR55828_i (EC 2.3.1.12), encoded by MetaCyc_GJB0_475_MONOMER.
- CoA + acetoacetyl-CoA ⇌ 2 acetyl-CoA(4-) in the intracellular. MNXR61851_i (EC 2.3.1.9), no gene assigned.
- CoA + a [pyruvate dehydrogenase E2 protein] N6-S-acetyldihydrolipoyl-L-lysine ⇌ a [pyruvate dehydrogenase E2 protein] N6-dihydrolipoyl-L-lysine + acetyl-CoA(4-) in the intracellular. MNXR24111_i (EC 2.3.1.12), encoded by MetaCyc_GJB0_475_MONOMER.
- H(+) + NADH(2-) + a [pyruvate dehydrogenase E2 protein] N6-lipoyl-L-lysine ⇌ a [pyruvate dehydrogenase E2 protein] N6-dihydrolipoyl-L-lysine + NAD(+) in the intracellular. MNXR24110_i (EC 1.8.1.4), encoded by MetaCyc_GJB0_924_MONOMER.
- CoA + 2-oxoglutarate + NAD(+) ⇌ NADH(2-) + CO(2) + succinyl-CoA(5-) in the intracellular. 2-Oxoglutarate dehydrogenase complex (EC 1.2.1.52, 1.2.4.2, 1.8.1.4, 2.3.1.61), encoded by CAB214 or CAB406 or CAB407 or CAB902.
- 2 H(+) + 2-oxoglutarate + Enzyme N6-(lipoyl)lysine ⇌ CO(2) + [Dihydrolipoyllysine-residue succinyltransferase] S-succinyldihydrolipoyllysine in the intracellular. 2-oxoglutarate:[dihydrolipoyllysine-residue succinyltransferase]-lipoyllysine 2-oxidoreductase (decarboxylating, acceptor-succinylating) (EC 1.2.4.2), encoded by CAB214 or CAB406 or CAB407 or CAB902.
- H(+) + a 2(R)-hydroperoxy fatty acid ⇌ CO(2) + H2O + fatty aldehyde in the intracellular. MNXR63219_i, no gene assigned.
- H(+) + formate ⇌ CO(2) + H2 in the intracellular. R09094, no gene assigned.
- 2 H(+) + 2-Methyl-4-amino-5-hydroxymethylpyrimidine diphosphate + 2-(2-carboxy-4-methylthiazol-5-yl)ethyl phosphate ⇌ diphosphate(3-) + CO(2) + thiamine(1+) monophosphate(2-) in the intracellular. MNXR62640_i (EC 2.5.1.3), encoded by MetaCyc_GJB0_213_MONOMER.
- 2 H(+) + 2-Methyl-4-amino-5-hydroxymethylpyrimidine diphosphate + (R,Z)- 2-(2-carboxy-4-methylthiazol-5(2H)-ylidene)ethyl phosphate ⇌ diphosphate(3-) + CO(2) + thiamine(1+) monophosphate(2-) in the intracellular. MNXR62641_i (EC 2.5.1.3), encoded by MetaCyc_GJB0_213_MONOMER.
- CO(2) + phosphoenolpyruvate + IDP ⇌ ITP(3-) + oxaloacetate in the intracellular. MNXR62608_i (EC 4.1.1.32), encoded by MetaCyc_GJB0_906_MONOMER.
- H(+) + a pimelyl-[acp] + L-alanine zwitterion ⇌ 8-amino-7-oxononanoic acid zwitterion + CO(2) + holo-[acyl-carrier protein] in the intracellular. MNXR37414_i (EC 2.3.1.47), encoded by MetaCyc_GJB0_706_MONOMER or MetaCyc_GJB0_830_MONOMER.
- H(+) + holo-[acyl-carrier protein] + malonyl-CoA ⇌ CoA + a malonyl-[acp] in the intracellular. MNXR62017_i (EC 2.3.1.39), encoded by MetaCyc_GJB0_484_MONOMER.
- a 3-oxo-glutaryl-[acp] methyl ester + CoA + CO(2) ⇌ a malonyl-[acp] + malonyl-CoA methyl ester in the intracellular. MNXR62388_i (EC 2.3.1.180), no gene assigned.
- a cis-Δ3-decenoyl-[acp] + a malonyl-[acp] ⇌ a 3-oxo-cis-Δ5-dodecenoyl-[acp] + CO(2) + holo-[acyl-carrier protein] in the intracellular. MNXR37931_i, no gene assigned.
- H(+) + a 3-oxo-cis-Δ5-dodecenoyl-[acp] + NADPH ⇌ a 3R-hydroxy cis Δ5-dodecenoyl-[acp] + NADP(+) in the intracellular. MNXR24130_i (EC 1.1.1.100), encoded by MetaCyc_GJB0_485_MONOMER.
- a trans-Δ3-cis-Δ5-dodecenoyl-[acp] + H2O ⇌ a 3R-hydroxy cis Δ5-dodecenoyl-[acp] in the intracellular. MNXR24131_i (EC 4.2.1.59), no gene assigned.
- H(+) + NADPH + 3-oxo-docosapentaenoyl-CoA ⇌ NADP(+) + 3-hydroxy-docosapentaenoyl-CoA in the intracellular. MNXR62989_i (EC 1.1.1.100), encoded by MetaCyc_GJB0_485_MONOMER.
- H(+) + oxalatosuccinate(3-) + NADPH ⇌ D-threo-isocitrate(3-) + NADP(+) in the intracellular. MNXR5632_i (EC 1.1.1.-, 1.1.1.42), no gene assigned.
- H2O + cis-aconitate(3-) ⇌ D-threo-isocitrate(3-) in the intracellular. MNXR444_i (EC 4.2.1.3), no gene assigned.
- D-threo-isocitrate(3-) + NADP(+) ⇌ CO(2) + 2-oxoglutarate + NADPH in the intracellular. MNXR3069_i (EC 1.1.1.42), no gene assigned.
- 2-oxoglutarate + aromatic amino acid ⇌ L-glutamate + an aromatic oxo-acid in the intracellular. MNXR61606_i (EC 2.6.1.57), encoded by MetaCyc_GJB0_6_MONOMER.
- 2 H(+) + a [2-oxoglutarate dehydrogenase E2 protein] N6-lipoyl-L-lysine + 2-oxoglutarate ⇌ a [2-oxoglutarate dehydrogenase E2 protein] N6-S-succinyldihydrolipoyl-L-lysine + CO(2) in the intracellular. MNXR19607_i (EC 1.2.4.2), encoded by MetaCyc_GJB0_418_MONOMER.
- H(+) + a [2-oxoglutarate dehydrogenase E2 protein] N6-dihydrolipoyl-L-lysine + succinyl-CoA ⇌ CoA + a [2-oxoglutarate dehydrogenase E2 protein] N6-S-succinyldihydrolipoyl-L-lysine in the intracellular. MNXR63852_i (EC 2.3.1.61), encoded by MetaCyc_GJB0_419_MONOMER.
- H(+) + pyruvate + a [pyruvate dehydrogenase E2 protein] N6-lipoyl-L-lysine ⇌ CO(2) + a [pyruvate dehydrogenase E2 protein] N6-S-acetyldihydrolipoyl-L-lysine in the intracellular. MNXR24112_i (EC 1.2.4.1), encoded by MetaCyc_GJB0_476_MONOMER or MetaCyc_GJB0_477_MONOMER.
- Thiamine diphosphate + a [pyruvate dehydrogenase E2 protein] N6-S-acetyldihydrolipoyl-L-lysine ⇌ a [pyruvate dehydrogenase E2 protein] N6-lipoyl-L-lysine + 2-Hydroxyethyl-ThPP in the intracellular. MNXR62612_i, encoded by MetaCyc_GJB0_476_MONOMER or MetaCyc_GJB0_477_MONOMER.
- (S)-3-methyl-2-oxovalerate + an [apo BCAA dehydrogenase E2 protein] N6-lipoyl-L-lysine ⇌ [lipoamide acyltransferase] N6-S-[2-methylbutanoyl]dihydrolipoyl-L-lysine + CO(2) in the intracellular. MNXR20554_i (EC 1.2.4.4), encoded by MetaCyc_GJB0_228_MONOMER.
- a 3-oxo-petroslinoyl-[acp] + CO(2) + holo-[acyl-carrier protein] ⇌ a Δ4-hexadecenoyl-[acp] + a malonyl-[acp] in the intracellular. MNXR37790_i, no gene assigned.
- a 3-oxo-cis-vaccenoyl-[acp] + CO(2) + holo-[acyl-carrier protein] ⇌ a palmitoleoyl-[acp] + a malonyl-[acp] in the intracellular. MNXR36778_i (EC 2.3.1.179), no gene assigned.
- H(+) + a trans-Δ3-cis-Δ9-hexadecenoyl-[acp] + NADPH ⇌ NADP(+) + a palmitoleoyl-[acp] in the intracellular. MNXR20971_i (EC 1.3.1.10), encoded by MetaCyc_GJB0_387_MONOMER.
- H2O + a palmitoleoyl-[acp] ⇌ H(+) + holo-[acyl-carrier protein] + palmitoleate in the intracellular. MNXR37888_i (EC 3.1.2.14), no gene assigned.
- a 1,2-diacylglycerol-3-phosphate + holo-[acyl-carrier protein] ⇌ 1-acyl-sn-glycerol 3-phosphate + acyl-[acyl-carrier protein] in the intracellular. acyl-ACP:1-acyl-sn-glycerol-3-phosphate 2-O-acyltransferase (EC 2.3.1.51), encoded by MetaCyc_GJB0_799_MONOMER.
- sn-glycerol 3-phosphate(2-) + acyl-[acyl-carrier protein] ⇌ 1-acyl-sn-glycerol 3-phosphate + holo-[acyl-carrier protein] in the intracellular. acyl-ACP:sn-glycerol-3-phosphate 1-O-acyltransferase (EC 2.3.1.15), encoded by MetaCyc_GJB0_795_MONOMER.
- H2O + a palmitoyl-[acp] ⇌ H(+) + palmitate + holo-[acyl-carrier protein] in the intracellular. MNXR37887_i (EC 3.1.2.14), no gene assigned.
- an octanoyl-[acp] + lipoylprotein ⇌ a [lipoyl-carrier protein] N6-octanoyl-L-lysine + holo-[acyl-carrier protein] in the intracellular. MNXR63989_i (EC 2.3.1.181), no gene assigned.
- 2 5'-deoxyadenosine + 2 L-methionine zwitterion + a [lipoyl-carrier protein] N6-lipoyl-L-lysine ⇌ 2 S-adenosyl-L-methionine + a [lipoyl-carrier protein] N6-octanoyl-L-lysine + 2 hydrogen sulfide in the intracellular. MNXR63990_i (EC 2.8.1.8), encoded by MetaCyc_GJB0_925_MONOMER.
- ATP + octanoate + lipoylprotein ⇌ diphosphate(3-) + AMP + a [lipoyl-carrier protein] N6-octanoyl-L-lysine in the intracellular. MNXR63877_i, no gene assigned.
- 2'-deoxyribonucleoside triphosphate + DNA ⇌ diphosphate(3-) + DNA in the intracellular. Deoxynucleoside triphosphate:DNA deoxynucleotidyltransferase (EC 2.7.7.31, 2.7.7.49, 2.7.7.7), encoded by MetaCyc_GJB0_91_MONOMER or MetaCyc_GJB0_136_MONOMER or MetaCyc_GJB0_80_MONOMER or MetaCyc_GJB0_334_MONOMER or MetaCyc_GJB0_383_MONOMER or MetaCyc_GJB0_444_MONOMER or MetaCyc_GJB0_508_MONOMER.
- H2O + a RNA-DNA hybrid ⇌ DNA + a nucleoside monophosphate in the intracellular. MNXR61655_i (EC 3.1.26.4), encoded by MetaCyc_GJB0_298_MONOMER or MetaCyc_GJB0_640_MONOMER.
- H2O + single-stranded DNA ⇌ a single-stranded oligodeoxyribonucleotide + a nucleoside monophosphate in the intracellular. MNXR61637_i (EC 3.1.11.6), encoded by MetaCyc_GJB0_311_MONOMER or MetaCyc_GJB0_312_MONOMER.
- a nucleoside monophosphate ⇌ RNase II degradation substrate mRNA in the intracellular. MNXR36848_i (EC 3.1.13.1), encoded by MetaCyc_GJB0_249_MONOMER or MetaCyc_GJB0_798_MONOMER.
- a tRNA precursor with a 5' extension and a long 3' trailer ⇌ a tRNA precursor with a 5' extension and a short 3' extension + a nucleoside monophosphate in the intracellular. MNXR37998_i (EC 3.1.13.1), encoded by MetaCyc_GJB0_249_MONOMER or MetaCyc_GJB0_798_MONOMER.
- a polycistronic tRNA precursor ⇌ a tRNA precursor with a 5' extension and a short 3' extension + a polycistronic tRNA precursor in the intracellular. MNXR24313_i (EC 3.1.26.12), encoded by MetaCyc_GJB0_249_MONOMER or MetaCyc_GJB0_798_MONOMER.
- ribonucleoside diphosphate + a tRNA precursor with a 5' extension ⇌ a tRNA precursor with a 5' extension and a short 3' extension + phosphate in the intracellular. MNXR37999_i (EC 2.7.7.56), encoded by MetaCyc_GJB0_751_MONOMER.
- a tRNA precursor with a 5' extension and a short 3' extension ⇌ a tRNA precursor with a 5' extension + a nucleoside monophosphate in the intracellular. MNXR38001_i (EC 3.1.13.5), no gene assigned.
- a tRNA precursor with a 5' extension and a long 3' trailer ⇌ a tRNA precursor with a 5' extension + a nucleoside monophosphate in the intracellular. MNXR37944_i (EC 3.1.13.1), encoded by MetaCyc_GJB0_249_MONOMER.
- a tRNA precursor with a 5' extension ⇌ a single-stranded RNA + an uncharged tRNA in the intracellular. MNXR24308_i (EC 3.1.26.5), encoded by MetaCyc_GJB0_249_MONOMER or MetaCyc_GJB0_798_MONOMER or MetaCyc_GJB0_823_MONOMER.
- RNase III mRNA processing substrate ⇌ RNase III processing product mRNA + 2 a single-stranded RNA in the intracellular. MNXR19663_i (EC 3.1.26.3), encoded by MetaCyc_GJB0_249_MONOMER or MetaCyc_GJB0_798_MONOMER or MetaCyc_GJB0_341_MONOMER.
- RNase E degradation substrate mRNA ⇌ a single-stranded RNA in the intracellular. MNXR19661_i (EC 3.1.26.12), encoded by MetaCyc_GJB0_249_MONOMER or MetaCyc_GJB0_798_MONOMER.
- RNase E mRNA processing substrate ⇌ RNase E processing product mRNA + a single-stranded RNA in the intracellular. MNXR24321_i (EC 3.1.26.12), encoded by MetaCyc_GJB0_249_MONOMER or MetaCyc_GJB0_798_MONOMER.
- 5S rRNA + 2 a single-stranded RNA ⇌ 9S rRNA in the intracellular. MNXR24322_i (EC 3.1.26.12), encoded by MetaCyc_GJB0_249_MONOMER or MetaCyc_GJB0_798_MONOMER.
- RNase G degradation substrate mRNA ⇌ 2 a single-stranded RNA in the intracellular. MNXR24323_i (EC 3.1.26.12), encoded by MetaCyc_GJB0_249_MONOMER or MetaCyc_GJB0_798_MONOMER.
- a tRNA precursor with a 5' extension and a short 3' extension ⇌ a single-stranded RNA + a tRNA precursor with a short 3' extension in the intracellular. MNXR19665_i (EC 3.1.26.5), encoded by MetaCyc_GJB0_249_MONOMER or MetaCyc_GJB0_798_MONOMER or MetaCyc_GJB0_823_MONOMER.
- a tRNA precursor with a short 3' extension ⇌ an uncharged tRNA + a nucleoside monophosphate in the intracellular. MNXR38002_i (EC 3.1.13.5), no gene assigned.
- ribonucleoside diphosphate + an uncharged tRNA ⇌ a tRNA precursor with a short 3' extension + phosphate in the intracellular. MNXR38000_i (EC 2.7.7.56), encoded by MetaCyc_GJB0_751_MONOMER.
- a polycistronic tRNA precursor ⇌ a polycistronic tRNA precursor + a tRNA precursor with a 5' extension and a long 3' trailer in the intracellular. MNXR24306_i (EC 3.1.26.12), encoded by MetaCyc_GJB0_249_MONOMER or MetaCyc_GJB0_798_MONOMER.
- DNA + NAD(+) + (deoxynucleotides)(m) ⇌ AMP + beta-nicotinamide D-ribonucleotide + (deoxynucleotides)(m) in the intracellular. MNXR61938_i (EC 6.5.1.2), encoded by MetaCyc_GJB0_605_MONOMER.
- DNA + an alkylated nucleobase ⇌ an alkylated DNA + H2O in the intracellular. MNXR61738_i (EC 3.2.2.21), encoded by MetaCyc_GJB0_248_MONOMER.
- ATP + messenger RNA ⇌ diphosphate(3-) + messenger RNA in the intracellular. MNXR62071_i (EC 2.7.7.19), encoded by MetaCyc_GJB0_781_MONOMER or MetaCyc_GJB0_913_MONOMER.
- Dimethylallyl diphosphate + 3-methyl-1-(2,4,6-trihydroxyphenyl)butan-1-one ⇌ H(+) + 4-prenylphlorisovalerophenone + diphosphate(3-) in the intracellular. MNXR63392_i (EC 2.5.1.-), encoded by MetaCyc_GJB0_515_MONOMER.
- diphosphate(3-) + diprenylphlorisovalerophenone ⇌ 4-prenylphlorisovalerophenone + Dimethylallyl diphosphate in the intracellular. MNXR63391_i (EC 2.5.1.-), encoded by MetaCyc_GJB0_515_MONOMER.
- diphosphate(3-) + diprenylphlorisobutyrophenone ⇌ 4-prenylphlorisobutyrophenone + Dimethylallyl diphosphate in the intracellular. MNXR63394_i (EC 2.5.1.-), encoded by MetaCyc_GJB0_515_MONOMER.
- Dimethylallyl diphosphate + polynucleotide ⇌ diphosphate(3-) + a tRNA containing N6-dimethylallyladenosine in the intracellular. MNXR63935_i (EC 2.5.1.75), encoded by MetaCyc_GJB0_842_MONOMER.
- diphosphate(3-) + RNA ⇌ RNA + ribonucleoside triphosphate in the intracellular. MNXR14612_i (EC 2.7.7.48, 2.7.7.6), encoded by MetaCyc_GJB0_120_MONOMER or MetaCyc_GJB0_677_MONOMER or MetaCyc_GJB0_678_MONOMER or MetaCyc_GJB0_978_MONOMER.
- RNA + H2O ⇌ a 3' phosphooligonucleotide + nucleoside 3'-phosphate in the intracellular. MNXR61660_i (EC 3.1.27.1, 3.1.27.5), encoded by MetaCyc_GJB0_249_MONOMER or MetaCyc_GJB0_798_MONOMER.
- RNA + ribonucleoside diphosphate ⇌ RNA + phosphate in the intracellular. MNXR17217_i (EC 2.7.7.56, 2.7.7.8), encoded by MetaCyc_GJB0_751_MONOMER.
- H(+) + ATP + ribonucleoside diphosphate ⇌ ribonucleoside triphosphate + ADP in the intracellular. ATP:nucleoside-diphosphate phosphotransferase (EC 2.7.4.6), encoded by MetaCyc_GJB0_128_MONOMER.
- H(+) + 2 phosphate ⇌ diphosphate(3-) + H2O in the intracellular. diphosphate phosphohydrolase (EC 3.6.1.1), encoded by MetaCyc_GJB0_835_MONOMER.
- a biotinylated [BCCP monomer] + diphosphate(3-) + AMP ⇌ a [biotin-carboxyl-carrier protein monomer] + ATP + biotin in the intracellular. MNXR20176_i (EC 6.3.4.15), encoded by MetaCyc_GJB0_891_MONOMER.
- H(+) + biotin + 2 5'-deoxyadenosine + 2 L-methionine zwitterion + an unsulfurated sulfur acceptor ⇌ dethiobiotin(1-) + 2 S-adenosyl-L-methionine + S-sulfanyl-[acceptor] in the intracellular. MNXR49040_i (EC 2.8.1.6), encoded by MetaCyc_GJB0_705_MONOMER.
- an L-cysteine desulfurase + S-sulfanyl-[acceptor] ⇌ an [L-cysteine desulfurase]-S-sulfanyl-L-cysteine + a sulfur acceptor in the intracellular. MNXR49618_i, encoded by MetaCyc_GJB0_57_MONOMER or MetaCyc_GJB0_60_MONOMER or MetaCyc_GJB0_399_MONOMER or MetaCyc_GJB0_895_MONOMER.
- L-cysteine zwitterion + an L-cysteine desulfurase ⇌ L-alanine zwitterion + an [L-cysteine desulfurase]-S-sulfanyl-L-cysteine in the intracellular. MNXR24160_i (EC 2.8.1.7), encoded by MetaCyc_GJB0_57_MONOMER or MetaCyc_GJB0_60_MONOMER or MetaCyc_GJB0_399_MONOMER or MetaCyc_GJB0_895_MONOMER.
- AMP + an L-cysteine desulfurase + a thiocarboxy-adenylated-[ThiS-Protein] ⇌ an [L-cysteine desulfurase]-S-sulfanyl-L-cysteine + a carboxy-adenylated-[ThiS sulfur-carrier protein] in the intracellular. MNXR22265_i, no gene assigned.
- a ThiI sulfur-carrier protein + AMP + a thiocarboxy-adenylated-[ThiS-Protein] ⇌ a [ThiI sulfur-carrier protein]-S-sulfanylcysteine + a carboxy-adenylated-[ThiS sulfur-carrier protein] in the intracellular. MNXR24016_i, no gene assigned.
- L-cysteine zwitterion + a [ThiI sulfur-carrier protein]-L-cysteine ⇌ a [ThiI sulfur-carrier protein]-S-sulfanylcysteine + L-alanine zwitterion in the intracellular. MNXR49832_i (EC 2.8.1.7), encoded by MetaCyc_GJB0_57_MONOMER or MetaCyc_GJB0_60_MONOMER or MetaCyc_GJB0_399_MONOMER or MetaCyc_GJB0_895_MONOMER.
- H(+) + L-cysteine zwitterion + a sulfur acceptor ⇌ L-alanine zwitterion + S-sulfanyl-[acceptor] in the intracellular. MNXR62633_i (EC 2.8.1.7), encoded by MetaCyc_GJB0_57_MONOMER or MetaCyc_GJB0_60_MONOMER or MetaCyc_GJB0_399_MONOMER or MetaCyc_GJB0_895_MONOMER.
- diphosphate(3-) + a carboxy-adenylated-[ThiS sulfur-carrier protein] ⇌ a ThiS sulfur-carrier protein + ATP in the intracellular. MNXR24017_i (EC 2.7.7.73), no gene assigned.
- 2-iminoacetate + 1-deoxy-D-xylulose 5-phosphate(2-) + a thiocarboxy-adenylated-[ThiS-Protein] ⇌ a ThiS sulfur-carrier protein + 2 H2O + (R,Z)- 2-(2-carboxy-4-methylthiazol-5(2H)-ylidene)ethyl phosphate in the intracellular. MNXR24802_i (EC 2.8.1.10), no gene assigned.
- 2 H(+) + 2-iminoacetate + 5'-deoxyadenosine + L-methionine zwitterion + 4-methylphenol + an oxidized electron acceptor ⇌ S-adenosyl-L-methionine + AH2 + L-tyrosine zwitterion in the intracellular. MNXR57578_i (EC 4.1.99.19), no gene assigned.
- AH2 + fumarate(2-) ⇌ succinate(2-) + an oxidized electron acceptor in the intracellular. succinate:acceptor oxidoreductase (EC 1.3.99.1), encoded by CAB936 or CAB937 or CAB938 or MetaCyc_GJB0_960_MONOMER or MetaCyc_GJB0_958_MONOMER.
- ADP + phosphate + succinyl-CoA ⇌ CoA + succinate(2-) + ATP in the intracellular. MNXR64187_i (EC 6.2.1.5), encoded by MetaCyc_GJB0_774_MONOMER or MetaCyc_GJB0_775_MONOMER.
- succinate(2-) + a menaquinone ⇌ a menaquinol + fumarate(2-) in the intracellular. MNXR52112_i (EC 1.3.5.4), encoded by MetaCyc_GJB0_959_MONOMER.
- protoporphyrinogen(2-) + 3 a menaquinone ⇌ 3 a menaquinol + Protoporphyrin in the intracellular. MNXR63934_i (EC 1.3.5.3), no gene assigned.
- succinate(2-) + L-glutamine residue ⇌ an ubiquinol + fumarate(2-) in the intracellular. MNXR64189_i (EC 1.3.5.1), encoded by MetaCyc_GJB0_960_MONOMER or MetaCyc_GJB0_959_MONOMER.
- 4 H(+) + 2 H2O + 2 L-glutamine residue ⇌ 4 H(+) + 2 an ubiquinol + dioxygen in the intracellular. MNXR63906_i (EC 1.10.3.-), encoded by MetaCyc_GJB0_657_MONOMER or MetaCyc_GJB0_658_MONOMER.
- 5 H(+) + 2 H2O + 2 L-glutamine residue ⇌ 5 H(+) + 2 an ubiquinol + dioxygen in the intracellular. MNXR62587_i (EC 1.10.3.10, 1.10.3.11), encoded by MetaCyc_GJB0_657_MONOMER or MetaCyc_GJB0_658_MONOMER.
- (S)-dihydroorotate + L-glutamine residue ⇌ an ubiquinol + orotate in the intracellular. MNXR63948_i (EC 1.3.5.2, 1.3.99.11), no gene assigned.
- 2 Fe(2+) + 2 dioxygen ⇌ 2 Fe(3+) + 2 superoxide in the intracellular. MNXR22215_i, no gene assigned.
- H(+) + Fe(2+) + hydrogen peroxide ⇌ Fe(3+) + H2O + hydroxyl in the intracellular. MNXR62621_i, no gene assigned.
- H(+) + 8-oxo-dGTP ⇌ dGTP(3-) + hydroxyl in the intracellular. MNXR62372_i, no gene assigned.
- H(+) + 8-oxo-GTP ⇌ GTP + hydroxyl in the intracellular. MNXR62371_i, no gene assigned.
- H2O + dGTP(3-) + an oxidized flavodoxin ⇌ a reduced flavodoxin + GTP in the intracellular. MNXR24366_i, no gene assigned.
- acyl-[acyl-carrier protein] + 2 a reduced flavodoxin + 3 dioxygen ⇌ a pimelyl-[acp] + an n-alkanal + 2 an oxidized flavodoxin + 3 H2O + H(+) in the intracellular. RXN-13834, no gene assigned.
- 7-oxoheptanoyl-[acyl-carrier-protein]: + an oxidized flavodoxin + H2O ⇌ a pimelyl-[acp] + a reduced flavodoxin + H(+) in the intracellular. RXN-13837, no gene assigned.
- H(+) + a pimelyl-[acp] + methanol ⇌ a pimelyl-[acp] methyl ester + H2O in the intracellular. MNXR21513_i (EC 3.1.1.85), no gene assigned.
- H(+) + an enoylpimelyl-[acp] methyl ester + NADPH ⇌ a pimelyl-[acp] methyl ester + NADP(+) in the intracellular. MNXR21512_i (EC 1.3.1.10), encoded by MetaCyc_GJB0_387_MONOMER.
- (4S)-4-hydroxy-2,3,4,5-tetrahydro-(2S)-dipicolinate + NADPH + H(+) ⇌ (S)-2,3,4,5-tetrahydrodipicolinate(2-) + NADP(+) + H2O in the intracellular. RXN-14014, encoded by MetaCyc_GJB0_700_MONOMER.